Organism: Streptococcus intermedius B196. Proteins placed by automatic annotation (unreviewed entries).

Sub-pathway: (S)-3-hydroxy-3-methylglutaryl-CoA from (R)-mevalonate
Step 1 of 1: hydroxymethylglutaryl-CoA reductase (EC 1.1.1.88). Genes: SIR_0243 (T1ZDV3)
  (R)-mevalonate + 2 NAD(+) + CoA = (3S)-3-hydroxy-3-methylglutaryl-CoA + 2 NADH + 2 H(+) [RHEA:14833]

Pathway: (R)-mevalonate degradation (metabolic intermediate metabolism) in Streptococcus intermedius B196.
